A KEGG organism pathway
Organism: Flavobacterium fluviale (Prokaryotes > Bacteria > Bacteroidota > Flavobacterium)
Genes are placed on KEGG's reference pathway by orthology. The organism may not use every step.

[Reaction sequence 1]
(1) Acetyl-CoA + Oxaloacetate <=> Citrate. Citrate + CoA <=> Acetyl-CoA + H2O + Oxaloacetate (R00351, EC 2.3.3.1). Catalysed by citrate synthase: gltA (HYN86_01815).
(2) Citrate <=> cis-Aconitate. Citrate <=> cis-Aconitate + H2O (R01325, EC 4.2.1.3). Catalysed by aconitate hydratase: acnA (HYN86_15975), HYN86_09350; aconitate hydratase 2 / 2-methylisocitrate dehydratase: HYN86_09345.
(3) cis-Aconitate <=> Isocitrate. Isocitrate <=> cis-Aconitate + H2O (R01900, EC 4.2.1.3). Catalysed by aconitate hydratase: acnA, HYN86_09350; aconitate hydratase 2 / 2-methylisocitrate dehydratase: HYN86_09345.
(4) Isocitrate => Glyoxylate. Isocitrate <=> Succinate + Glyoxylate (R00479, EC 4.1.3.1). Catalysed by isocitrate/methylisocitrate lyase: HYN86_08170.
(5) Acetyl-CoA + Glyoxylate <=> (S)-Malate. (S)-Malate + CoA <=> Acetyl-CoA + H2O + Glyoxylate (R00472, EC 2.3.3.9). Catalysed by malate synthase: HYN86_08165.
(6) (S)-Malate <=> Oxaloacetate. (S)-Malate + NAD+ <=> Oxaloacetate + NADH + H+ (R00342, EC 1.1.1.37). Catalysed by malate dehydrogenase: mdh (HYN86_10580).

[Reaction sequence 2 (genes listed for only part of it)]
(1) Propanoyl-CoA => (S)-Methylmalonyl-CoA. Reaction R01859. No gene is listed for this step.
(2) (S)-Methylmalonyl-CoA => (R)-Methylmalonyl-CoA. (R)-Methylmalonyl-CoA <=> (S)-Methylmalonyl-CoA (R02765, EC 5.1.99.1). Catalysed by methylmalonyl-CoA/ethylmalonyl-CoA epimerase: mce (HYN86_03030).
(3) (R)-Methylmalonyl-CoA <=> Succinyl-CoA (R00833, EC 5.4.99.2). Catalysed by methylmalonyl-CoA mutase: HYN86_00040, HYN86_00045.

[Further reactions]
  Acetyl-CoA => Acetoacetyl-CoA. 2 Acetyl-CoA <=> CoA + Acetoacetyl-CoA (R00238, EC 2.3.1.9). Catalysed by acetyl-CoA C-acetyltransferase: HYN86_13350, HYN86_18905.
  (2S)-Ethylmalonyl-CoA <=> (2R)-Ethylmalonyl-CoA (R09979, EC 5.1.99.1). Catalysed by methylmalonyl-CoA/ethylmalonyl-CoA epimerase: mce.
  2-Phosphoglycolate => Glycolate. 2-Phosphoglycolate + H2O <=> Glycolate + Orthophosphate (R01334, EC 3.1.3.18). Catalysed by phosphoglycolate phosphatase: HYN86_06450.
  Hydrogen peroxide => Oxygen. 2 Hydrogen peroxide <=> Oxygen + 2 H2O (R00009, EC 1.11.1.6). Catalysed by catalase: katE (HYN86_16335), HYN86_10830.
  Glycine => L-Serine. 5,10-Methylenetetrahydrofolate + Glycine + H2O <=> Tetrahydrofolate + L-Serine (R00945, EC 2.1.2.1). Catalysed by glycine hydroxymethyltransferase: glyA (HYN86_12950).
  Hydroxypyruvate => D-Glycerate. D-Glycerate + NAD+ <=> Hydroxypyruvate + NADH + H+ (R01388, EC 1.1.1.26). Catalysed by glyoxylate reductase: HYN86_09075.
  Glycine => Ammonia. Glycine + Tetrahydrofolate + NAD+ <=> 5,10-Methylenetetrahydrofolate + Ammonia + CO2 + NADH + H+ (R01221, EC 1.4.1.27). Catalysed by glycine cleavage system P protein (glycine dehydrogenase): gcvP (HYN86_02170); dihydrolipoyl dehydrogenase: lpdA (HYN86_19190), lpdA (HYN86_10010); glycine cleavage system T protein (aminomethyltransferase): gcvT (HYN86_11935); glycine cleavage system H protein: gcvH (HYN86_07740).
  Glycolate <=> Glyoxylate. Glycolate + NAD+ <=> Glyoxylate + NADH + H+ (R00717, EC 1.1.1.26). Catalysed by glyoxylate reductase: HYN86_09075.
  L-Glutamate => L-Glutamine. ATP + L-Glutamate + Ammonia <=> ADP + Orthophosphate + L-Glutamine (R00253, EC 6.3.1.2). Catalysed by glutamine synthetase: HYN86_10930, HYN86_10935.
  Acetate => Acetyl-CoA. ATP + Acetate + CoA <=> AMP + Diphosphate + Acetyl-CoA (R00235, EC 6.2.1.1). Catalysed by acetyl-CoA synthetase: acs (HYN86_14990).
  4-Hydroxy-2-oxoglutarate <=> Pyruvate + Glyoxylate (R00470, EC 4.1.3.42). Catalysed by 2-dehydro-3-deoxyphosphogluconate aldolase / (4S)-4-hydroxy-2-oxoglutarate aldolase: HYN86_17110, HYN86_17405.
  N-Formylderivatives => Formate. 10-Formyltetrahydrofolate + H2O <=> Formate + Tetrahydrofolate (R00944, EC 3.5.1.10). Catalysed by formyltetrahydrofolate deformylase: purU (HYN86_10835).

The pathway described above: Glyoxylate and dicarboxylate metabolism - Flavobacterium fluviale
KEGG pathway ffl00630
Class: Metabolism > Carbohydrate metabolism

[Modules complete in this genome]
  Glyoxylate cycle (M00012)
  Glycine cleavage system (M00621)
